RNA processing > RNA surveillance > mRNA deadenylation-dependent decay
Setaria viridis, MapMan bin assignment (PLAZA 5.0)

Identifier: 16.4.2
Parent bin: RNA processing > RNA surveillance
Child terms with annotated genes: RNA processing > RNA surveillance > mRNA deadenylation-dependent decay > mRNA deadenylation (11); RNA processing > RNA surveillance > mRNA deadenylation-dependent decay > mRNA decapping complex (7); RNA processing > RNA surveillance > mRNA deadenylation-dependent decay > exoribonuclease (XRN4) (1); RNA processing > RNA surveillance > mRNA deadenylation-dependent decay > XRN4-exoribonuclease cofactor (LARP1) (1); RNA processing > RNA surveillance > mRNA deadenylation-dependent decay > mRNA decay factor (PAT1) (4); RNA processing > RNA surveillance > mRNA deadenylation-dependent decay > mRNA helicase (DHH1/DDX6) (3); RNA processing > RNA surveillance > mRNA deadenylation-dependent decay > exoribonuclease (SOV) (1)

RNA processing > RNA surveillance > mRNA deadenylation-dependent decay > mRNA deadenylation (11):
LOC117837543, LOC117838081, LOC117838183, LOC117838716, LOC117839418, LOC117850128, LOC117854824, LOC117860452, LOC117860453, LOC117864345, Sevir.1G349000

RNA processing > RNA surveillance > mRNA deadenylation-dependent decay > mRNA decapping complex (7):
LOC117835115, LOC117836155, LOC117841462, LOC117845557, LOC117852087, LOC117858580, LOC117865208

RNA processing > RNA surveillance > mRNA deadenylation-dependent decay > exoribonuclease (XRN4) (1):
LOC117837817

RNA processing > RNA surveillance > mRNA deadenylation-dependent decay > XRN4-exoribonuclease cofactor (LARP1) (1):
- LOC117856844 (la-related protein 1A)

RNA processing > RNA surveillance > mRNA deadenylation-dependent decay > mRNA decay factor (PAT1) (4):
- LOC117858444 (protein PAT1 homolog 1)
- LOC117858099 (protein PAT1 homolog)
- LOC117848098 (protein PAT1 homolog 1)
- LOC117848033 (protein PAT1 homolog)

RNA processing > RNA surveillance > mRNA deadenylation-dependent decay > mRNA helicase (DHH1/DDX6) (3):
LOC117864019 LOC117836305 LOC117863822

RNA processing > RNA surveillance > mRNA deadenylation-dependent decay > exoribonuclease (SOV) (1):
LOC117838486
